L-homocysteine biosynthesis in Thermococcus gammatolerans EJ3

Class: Amino-acid biosynthesis. Proteins placed by automatic annotation (unreviewed entries).

Sub-pathway: L-homocysteine from S-adenosyl-L-homocysteine
Step 1 of 1: adenosylhomocysteinase (EC 3.13.2.1). Genes: ahcY (TGAM_1520, C5A710)
  S-adenosyl-L-homocysteine + H2O = L-homocysteine + adenosine [RHEA:21708]
